Organism: Mus musculus

Inferred computationally, by protein orthology, from the curated human pathway; names of forms and residue numbers follow that pathway's proteins.

Steps, following the curated links (steps without a link are placed after those that make their inputs):

(1) mTORC2 phosphorylates SGK1
Sgk1 + ATP => p-S422-SGK1 (Sgk1) + ADP
Location: cytosol
Catalysed by: mTORC2:PIP3 [plasma membrane], protein serine/threonine kinase activity (active unit: MTOR) (EC 2.7.11.-)
Where:
  p-S422-SGK1 (Sgk1): with O-phospho-L-serine at 422
  mTORC2:PIP3 = complex of MTOR, MLST8, PRR5, MAPKAP1:PIP3, RICTOR
  MAPKAP1:PIP3 = complex of PIP3, Mapkap1
  PIP3 = 1-phosphatidyl-1D-myo-inositol 3,4,5-trisphosphate(7-)
Evidence (PubMed): 20338997, 18925875
Followed by: step 2

(2) PDPK1 phosphorylates SGK1
p-S422-SGK1 (Sgk1) + ATP => ADP + p-T256,S422-SGK1 (Sgk1)
Location: cytosol
Catalysed by: PDPK1:PIP3 [plasma membrane], protein serine/threonine kinase activity (EC 2.7.11.-)
Where:
  p-T256,S422-SGK1 (Sgk1): with O-phospho-L-serine at 422, O-phospho-L-threonine at 256
  PDPK1:PIP3 = complex of PDPK1, PIP3
Evidence (PubMed): 10191262
Followed by: step 3

(3) SGK1 phosphorylates MDM2
2 ATP + MDM2 => p-S166,S188-MDM2 (Mdm2) + 2 ADP
Location: cytosol
Catalysed by: p-T256,S422-SGK1 (Sgk1), protein serine/threonine kinase activity (EC 2.7.11.-)
Where:
  p-S166,S188-MDM2 (Mdm2): with O-phospho-L-serine at 166, O-phospho-L-serine at 188
Evidence (PubMed): 20438709, 19756449
Followed by: step 6

(4) MDM2 translocates to the cytosol
MDM2 [nucleoplasm] => MDM2 [cytosol]
Evidence (PubMed): 11504915
Followed by: step 5

(5) AKT phosphorylates MDM2
2 ATP + MDM2 => p-S166,S188-MDM2 (Mdm2) + 2 ADP
Location: cytosol
Catalysed by: Active AKT, protein serine/threonine kinase activity (active unit: Active AKT) (EC 2.7.11.-)
Where:
  Active AKT = any of p-T308,S473-AKT1 (Akt1), p-T309,S474-AKT2 (Akt2), p-T305,S472-AKT3 (Akt3)
  p-T308,S473-AKT1 (Akt1): with O-phospho-L-threonine at 308, O-phospho-L-serine at 473
  p-T309,S474-AKT2 (Akt2): with O-phospho-L-threonine at 309, O-phospho-L-serine at 474
  p-T305,S472-AKT3 (Akt3): with O-phospho-L-threonine at 305, O-phospho-L-serine at 472
Evidence (PubMed): 11715018, 15169778, 11504915, 15527798
Followed by: step 6

(6) MDM2 translocates to the nucleus
p-S166,S188-MDM2 (Mdm2) [cytosol] => p-S166,S188-MDM2 (Mdm2) [nucleoplasm]
Evidence (PubMed): 11504915
Followed by: step 7, step 21, step 23, step 20

(7) MDM2 forms homo- or heterodimers
2 p-S166,S188-MDM2 (Mdm2) + p-S166,S188-MDM2,MDM4 => p-S166,S188-MDM2 dimer, p-S166,S188-MDM2:MDM4
Location: nucleoplasm
Negative regulators: phospho-Atm
Where:
  p-S166,S188-MDM2,MDM4 = any of MDM4, p-S166,S188-MDM2 (Mdm2)
  p-S166,S188-MDM2 dimer, p-S166,S188-MDM2:MDM4 = any of p-S166,S188-MDM2 dimer, p-S166,S188-MDM2:MDM4
  p-S166,S188-MDM2 dimer = complex of 2 p-S166,S188-MDM2 (Mdm2)
  p-S166,S188-MDM2:MDM4 = complex of p-S166,S188-MDM2 (Mdm2), MDM4
  phospho-Atm: with O-phospho-L-serine at 1981, N6-acetyl-L-lysine at 3016
Evidence (PubMed): 21730132, 21986495, 21730163, 10608892
Followed by: step 8, step 17, step 13
Leads on, in another pathway, to: MDM2 binds RUNX3; MDM2 ubiquitinates DYRK2; MDM2 ubiquitinates JMY

(8) Phosphorylation of MDM4 by ATM
ATP + p-S166,S188-MDM2:MDM4 => ADP + p-S166,S188-MDM2:p-S403-MDM4
Location: nucleoplasm
Catalysed by: phospho-Atm, protein serine/threonine kinase activity (EC 2.7.11.-)
Where:
  p-S166,S188-MDM2:p-S403-MDM4 = complex of p-S166,S188-MDM2 (Mdm2), phospho-Mdm4 {O-phospho-L-serine at 403}
Evidence (PubMed): 15788536, 16163388
Followed by: step 9

(9) Phosphorylation of MDM4 by CHEK2
2 ATP + p-S166,S188-MDM2:p-S403-MDM4 => 2 ADP + p-S166,S188-MDM2:p-S346,S367,S403-MDM4
Location: nucleoplasm
Catalysed by: p-S,3T-CHEK2 (Chek2), protein serine/threonine kinase activity (EC 2.7.11.-)
Where:
  p-S166,S188-MDM2:p-S346,S367,S403-MDM4 = complex of p-S166,S188-MDM2 (Mdm2), phospho-Mdm4 {O-phospho-L-serine at 342, O-phospho-L-serine at 367, O-phospho-L-serine at 403}
  p-S,3T-CHEK2 (Chek2): with O-phospho-L-threonine at 68, O-phospho-L-serine at 379, O-phospho-L-threonine at 383, O-phospho-L-threonine at 387
Evidence (PubMed): 16163388
Follows, from another pathway: p-T68-CHEK2 autophosphorylates
Followed by: step 10

(10) MDM2 ubiquitinates phosphorylated MDM4
6 Ubiquitin + p-S166,S188-MDM2:p-S346,S367,S403-MDM4 => PolyUb,p-S166,S188-MDM2:PolyUb,p-S342,S367,S403-MDM4
Location: nucleoplasm
Catalysed by: p-S166,S188-MDM2:p-S346,S367,S403-MDM4, ubiquitin protein ligase activity (EC 2.3.2.-)
Where:
  Ubiquitin = any of Ubiquitin (Uba52), Ubiquitin (Ubb 1), Ubiquitin (Pps27a) (Rps27a), Rps27a(77-152), Ubiquitin (Ubc 1), Ubiquitin (Ubc 2), Ubiquitin (Ubc 3), Ubiquitin related 1 (Ubc r1), Ubiquitin (Ubc 4), Ubiquitin (Ubc 5), Ubiquitin (Ubc 6), Ubiquitin (Ubc 7), Ubiquitin (Ubc 8)
  PolyUb,p-S166,S188-MDM2:PolyUb,p-S342,S367,S403-MDM4 = complex of phospho-Mdm4 {O-phospho-L-serine at 342, O-phospho-L-serine at 367, O-phospho-L-serine at 403, ubiquitinylated lysine}, phospho-PolyUb,p-S166,S188-MDM2 (Mdm2)
  phospho-PolyUb,p-S166,S188-MDM2 (Mdm2): with O-phospho-L-serine at 166, O-phospho-L-serine at 188, ubiquitinylated lysine
Evidence (PubMed): 15788536, 16163388, 14507994
Followed by: step 18, step 11

(11) USP2 binds the heterodimer of MDM2 and MDM4
USP2 + PolyUb,p-S166,S188-MDM2:PolyUb,p-S342,S367,S403-MDM4 => USP2:PolyUb,p-S166,S188-MDM2:PolyUb,p-S342,S367,S403-MDM4
Location: nucleoplasm
Where:
  USP2:PolyUb,p-S166,S188-MDM2:PolyUb,p-S342,S367,S403-MDM4 = complex of USP2, PolyUb,p-S166,S188-MDM2:PolyUb,p-S342,S367,S403-MDM4
Evidence (PubMed): 19838211
Followed by: step 12

(12) USP2 deubiquitinates MDM2,MDM4
USP2:PolyUb,p-S166,S188-MDM2:PolyUb,p-S342,S367,S403-MDM4 + H2O => USP2 + PolyUb + p-S166,S188-MDM2:p-S346,S367,S403-MDM4
Location: nucleoplasm
Catalysed by: USP2:PolyUb,p-S166,S188-MDM2:PolyUb,p-S342,S367,S403-MDM4, cysteine-type deubiquitinase activity (active unit: USP2) (EC 3.4.19.12)
Where:
  PolyUb = any of K6polyUb, K11polyUb, K48polyUb, K63polyUb, K27polyUb, K29polyUb, K33polyUb
Evidence (PubMed): 19838211, 17290220

(13) MDM2 binds TP53
p-S166,S188-MDM2 dimer, p-S166,S188-MDM2:MDM4 + TP53 Tetramer => p-S166,S188-MDM2 dimer, p-S166,S188-MDM2,MDM4:TP53
Location: nucleoplasm
Negative regulators: PHF20
Where:
  TP53 Tetramer = complex of 4 TP53 (Trp53)
  p-S166,S188-MDM2 dimer, p-S166,S188-MDM2,MDM4:TP53 = complex of p-S166,S188-MDM2 dimer, p-S166,S188-MDM2:MDM4, TP53 Tetramer
Evidence (PubMed): 7686617, 1614537, 21986495, 1535557, 8479525, 14507994
Follows, from another pathway: TP53 forms homotetramers
Followed by: step 14

(14) MDM2 ubiquitinates TP53
12 Ubiquitin + p-S166,S188-MDM2 dimer, p-S166,S188-MDM2,MDM4:TP53 => p-S166,S188-MDM2 dimer, p-S166,S188-MDM2:MDM4 + PolyUb-TP53 Tetramer
Location: nucleoplasm
Catalysed by: p-S166,S188-MDM2 dimer, p-S166,S188-MDM2,MDM4:TP53, ubiquitin protein ligase activity (EC 2.3.2.-)
Where:
  PolyUb-TP53 Tetramer = complex of 4 PolyUb-TP53 (Trp53)
  PolyUb-TP53 (Trp53): with ubiquitinylated lysine
Evidence (PubMed): 9824166, 8319905, 12421820, 10722742, 21986495, 10347217, 14507994
Followed by: step 16, step 15
Leads on, in another pathway, to: GTSE1 binds TP53

(15) Ubiquitinated TP53 translocates to the cytosol
PolyUb-TP53 Tetramer [nucleoplasm] => PolyUb-TP53 Tetramer [cytosol]
Evidence (PubMed): 10980696, 10980695

(16) USP7 deubiquitinates TP53 and counteracts MDM2
H2O + PolyUb-TP53 Tetramer => 4 Ubiquitin + TP53 Tetramer
Location: nucleoplasm
Catalysed by: USP7, cysteine-type deubiquitinase activity (EC 3.4.19.12)
Evidence (PubMed): 11923872, 16474402, 15053880, 16402859

(17) MDM2 homodimers auto-ubiquitinate
p-S166,S188-MDM2 dimer + 2 Ubiquitin => PolyUb,p-S166,S188-MDM2 homodimer
Location: nucleoplasm
Catalysed by: p-S166,S188-MDM2 dimer, ubiquitin protein ligase activity (EC 2.3.2.-)
Where:
  PolyUb,p-S166,S188-MDM2 homodimer = complex of 2 phospho-PolyUb,p-S166,S188-MDM2 (Mdm2)
Evidence (PubMed): 10722742, 21986495
Followed by: step 18

(18) DAXX binds Ub-MDM2 and USP7
PolyUb,p-S166,S188-MDM2:(PolyUb,p-S166,S188-MDM2, PolyUb,p-S342,S367,S403-MDM4) + DAXX + USP7 => DAXX:(PolyUb,p-S166,S188-MDM2):USP7
Location: nucleoplasm
Where:
  PolyUb,p-S166,S188-MDM2:(PolyUb,p-S166,S188-MDM2, PolyUb,p-S342,S367,S403-MDM4) = any of PolyUb,p-S166,S188-MDM2 homodimer, PolyUb,p-S166,S188-MDM2:PolyUb,p-S342,S367,S403-MDM4
  DAXX:(PolyUb,p-S166,S188-MDM2):USP7 = complex of PolyUb,p-S166,S188-MDM2:(PolyUb,p-S166,S188-MDM2, PolyUb,p-S342,S367,S403-MDM4), DAXX, USP7
Evidence (PubMed): 16845383
Followed by: step 19

(19) USP7 deubiquitinates MDM2
H2O + DAXX:(PolyUb,p-S166,S188-MDM2):USP7 => p-S166,S188-MDM2:(p-S166,S188-MDM2,p-S346,S367,S403-MDM4) + 2 Ubiquitin + DAXX + USP7
Location: nucleoplasm
Catalysed by: DAXX:(PolyUb,p-S166,S188-MDM2):USP7, cysteine-type deubiquitinase activity (active unit: USP7) (EC 3.4.19.12)
Where:
  p-S166,S188-MDM2:(p-S166,S188-MDM2,p-S346,S367,S403-MDM4) = any of p-S166,S188-MDM2 dimer, p-S166,S188-MDM2:p-S346,S367,S403-MDM4
Evidence (PubMed): 16845383, 16474402, 15053880, 16402859, 15916963, 20713061

(20) (CDK1,CDK2):CCNA phosphorylates MDM2 at T218
ATP + p-S166,S188-MDM2 (Mdm2) => ADP + p-S166,S188,T218-MDM2 (Mdm2)
Location: nucleoplasm
Catalysed by: CCNA:p-CDK1/2, cyclin-dependent protein serine/threonine kinase activity (EC 2.7.11.22)
Where:
  p-S166,S188,T218-MDM2 (Mdm2): with O-phospho-L-threonine at 218, O-phospho-L-serine at 166, O-phospho-L-serine at 188
  CCNA:p-CDK1/2 = any of CCNA:p-T161-CDK1, CCNA:p-T160-CDK2
  CCNA:p-T161-CDK1 = any of CCNA2:p-T161-CDK1, CCNA1:p-T161-CDK1
  CCNA2:p-T161-CDK1 = complex of CCNA2, p-T161-CDK1 (Cdk1)
  p-T161-CDK1 (Cdk1): with O-phospho-L-threonine at 161
  CCNA1:p-T161-CDK1 = complex of CCNA1, p-T161-CDK1 (Cdk1)
  CCNA:p-T160-CDK2 = complex of p-T160-CDK2 (Cdk2), CCNA
  p-T160-CDK2 (Cdk2): with O-phospho-L-threonine at 160
  CCNA = any of CCNA1, CCNA2
Evidence (PubMed): 11359766
Followed by: step 21

(21) CCNG1 recruits PP2A-PPP2R5C to MDM2
CCNG1 + PP2A-PPP2R5C + p-T218,S166,S188-MDM2, p-S166,S188-MDM2 => PPP2A-PPPR5C:CCNG1:(p-T218-MDM2, p-S166-MDM2)
Location: nucleoplasm
Where:
  PP2A-PPP2R5C = complex of PP2A-catalytic subunit C, Ppp2r5c, PP2A-subunit A
  PP2A-catalytic subunit C = any of PPP2CA, PPP2CB
  PP2A-subunit A = any of Ppp2r1a, Ppp2r1b
  p-T218,S166,S188-MDM2, p-S166,S188-MDM2 = any of p-S166,S188,T218-MDM2 (Mdm2), p-S166,S188-MDM2 (Mdm2)
  PPP2A-PPPR5C:CCNG1:(p-T218-MDM2, p-S166-MDM2) = complex of CCNG1, PP2A-PPP2R5C, p-T218,S166,S188-MDM2, p-S166,S188-MDM2
Evidence (PubMed): 8887688, 11983168
Followed by: step 22

(22) PP2A-PP2R5C dephosphorylates MDM2
H2O + PPP2A-PPPR5C:CCNG1:(p-T218-MDM2, p-S166-MDM2) => MDM2 + CCNG1 + PP2A-PPP2R5C + Pi
Location: nucleoplasm
Catalysed by: PPP2A-PPPR5C:CCNG1:(p-T218-MDM2, p-S166-MDM2), protein serine/threonine phosphatase activity (active unit: PP2A-PPP2R5C) (EC 3.1.3.16)
Evidence (PubMed): 11983168

(23) ATM phosphorylates MDM2
p-S166,S188-MDM2 (Mdm2) + 4 ATP => 4 ADP + p-5S,T-MDM2 (Mdm2)
Location: nucleoplasm
Catalysed by: phospho-Atm, protein serine/threonine kinase activity (EC 2.7.11.-)
Where:
  p-5S,T-MDM2 (Mdm2): with O-phospho-L-serine at 166, O-phospho-L-serine at 188, O-phospho-L-serine at 386, O-phospho-L-serine at 395, O-phospho-L-serine at 407, O-phospho-L-threonine at 419
Evidence (PubMed): 19816404, 21986495
Follows, from another pathway: MRN activates ATM

(24) RNF34 or RFFL ubiquitinates phosphorylated TP53
Ubiquitin + p-S15,S20-TP53 Tetramer => PolyUb,p-S15,S20-TP53 Tetramer
Location: nucleoplasm
Catalysed by: RNF34,RFFL, ubiquitin protein ligase activity (EC 2.3.2.-)
Where:
  p-S15,S20-TP53 Tetramer = complex of 4 p-S15,S20-TP53 (Trp53)
  p-S15,S20-TP53 (Trp53): with O-phospho-L-serine at 20, O-phospho-L-serine at 15
  PolyUb,p-S15,S20-TP53 Tetramer = complex of 4 phospho-PolyUb,p-S15,S20-TP53 (Trp53)
  phospho-PolyUb,p-S15,S20-TP53 (Trp53): with O-phospho-L-serine at 20, O-phospho-L-serine at 15, ubiquitinylated lysine
  RNF34,RFFL = any of RFFL, RNF34
Evidence (PubMed): 17121812
Follows, from another pathway: CHEK2 phosphorylates TP53; CHEK1 phosphorylates TP53; PLK3 phosphorylates TP53

Participating genes (35): Akt1, Akt2, Akt3, Atm, Ccna1, Ccna2, Ccng1, Cdk1, Cdk2, Chek2, Daxx, Mapkap1, Mdm2, Mdm4, Mlst8, Mtor, Pdpk1, Phf20, Ppp2ca, Ppp2cb, Ppp2r1a, Ppp2r1b, Ppp2r5c, Prr5, Rffl, Rictor, Rnf34, Rps27a, Sgk1, Trp53, Uba52, Ubb, Ubc, Usp2, Usp7

Pathway: Regulation of TP53 Degradation
Reactome R-MMU-6804757

Part of: Regulation of TP53 Expression and Degradation

Evidence (PubMed): 17121812, 21730132, 19816404, 11923872, 19450511, 15788536, 21986495, 19756449, 11715018, 9733514, 21730163, 11983168, 9843217, 11883935, 20438709, 15563468, 10722742, 19838211, 9733515, 8319905, 11504915, 16845383, 16474402, 9529249, 10673500, 17290220, 10570149, 16163388, 10608892, 11359766